Pentose phosphate pathway in Phreatobacter oligotrophus

Class: Carbohydrate degradation. Proteins placed by automatic annotation (unreviewed entries).

Sub-pathway: D-ribose 5-phosphate from D-ribulose 5-phosphate (non-oxidative stage)
Step 1 of 1: ribose-5-phosphate isomerase (EC 5.3.1.6). Genes: rpiA (C8P69_107146, A0A2T4Z055)
  aldehydo-D-ribose 5-phosphate = D-ribulose 5-phosphate [RHEA:14657]

Not placed at a step:
Other members. Genes: C8P69_11149 (A0A2T4YXU9)
